One subsystem of EMBL GEMs Lactobacillus paralimentarius DSM 13961 JCM 10707, a genome-scale metabolic model of Lactobacillus paralimentarius DSM 13961 JCM 10707: 23 reactions and 14 genes.
The model file names no subsystems; reactions are grouped by the subsystem or pathway that their identifiers have in BiGG, VMH, KEGG or MetaCyc, so a group may be only a fragment of its pathway.

- H+ [cytosol] + 2 Chloride [periplasm] => 2 Chloride [cytosol] + H+ [periplasm]. Chloride transport out via proton antiport (2:1) (periplasm), encoded by WP_054643121.1.
- ATP [cytosol] + Co2+ [cytosol] + H2O [cytosol] => ADP [cytosol] + H+ [cytosol] + Phosphate [cytosol] + Co2+ [periplasm]. Cobalt (Co+2) ABC transporter (periplasm), encoded by WP_056967778.1.
- Co2+ [cytosol] + H+ [periplasm] => H+ [cytosol] + Co2+ [periplasm]. Cobalt (Co+2) transport out via proton antiport (periplasm), encoded by WP_054642501.1.
- 4 Cu+ + 4 H+ + O2 => 4 Cu2+ + 2 H2O in the periplasm. Cuprous Oxidase (Cu+1) (EC 1.16.3), encoded by WP_056968171.1.
- Cu2+ [periplasm] => Cu2+ [cytosol]. Copper transport in via permease (no H+), no gene assigned.
- ATP [cytosol] + Cu2+ [cytosol] + H2O [cytosol] => ADP [cytosol] + H+ [cytosol] + Phosphate [cytosol] + Cu2+ [periplasm]. Copper (Cu+2) ABC transporter (periplasm) (EC 3.6.3.4), encoded by WP_054642624.1.
- ATP [cytosol] + H2O [cytosol] + Magnesium [periplasm] => ADP [cytosol] + H+ [cytosol] + Magnesium [cytosol] + Phosphate [cytosol]. Magnesium (Mg+2) ABC transporter (ubtake, periplasm) (EC 3.6.3.2), encoded by WP_054641874.1 or WP_054642310.1.
- Mn2+ [cytosol] + H+ [periplasm] => H+ [cytosol] + Mn2+ [periplasm]. Manganese (Mn+2) transport out via proton antiport (periplasm), encoded by WP_054642501.1.
- Sodium [cytosol] + H+ [periplasm] => H+ [cytosol] + Sodium [periplasm]. Sodium transport out via proton antiport (cytoplasm to periplasm), encoded by WP_056968262.1.
- Ammonium [periplasm] <=> Ammonium [cytosol]. Ammonia reversible transport (periplasm), encoded by WP_056967645.1 (can also be spontaneous).
- O2 [periplasm] <=> O2 [cytosol]. O2 transport via diffusion (periplasm), spontaneous (no gene).
- Cadmium [cytosol] + H+ [periplasm] => H+ [cytosol] + Cadmium [periplasm]. Cadmium (Cd+2) transport out via proton antiport (periplasm), encoded by WP_054642501.1.
- Cadmium [periplasm] => Cadmium [cytosol]. Cadmium (+2) transport in via permease (no H+), no gene assigned.
- ATP [cytosol] + H2O [cytosol] + Fe2+ [periplasm] => ADP [cytosol] + Fe2+ [cytosol] + H+ [cytosol] + Phosphate [cytosol]. Iron (II) transport via ABC system (periplasm), encoded by WP_054642703.1 or WP_054642725.1.
- Fe2+ [cytosol] + H+ [periplasm] => H+ [cytosol] + Fe2+ [periplasm]. Iron (Fe+2) transport out via proton antiport (periplasm), no gene assigned.
- 4 Fe2+ + 4 H+ + O2 => 4 Fe3+ + 2 H2O in the periplasm. Ferroxidase (EC 1.16.3.1), encoded by WP_056968171.1.
- H+ [periplasm] + Potassium [periplasm] => H+ [cytosol] + Potassium [cytosol]. Potassium transport in via proton symport (periplasm), encoded by WP_054642729.1 or WP_056967925.1.
- Potassium [cytosol] + H+ [periplasm] => H+ [cytosol] + Potassium [periplasm]. Potassium transport out via proton antiport (periplasm), encoded by WP_056968262.1.
- Nickel [cytosol] + H+ [periplasm] => H+ [cytosol] + Nickel [periplasm]. Nickle (Ni+2) transport out via proton antiport (periplasm), encoded by WP_054642501.1.
- Nickel [periplasm] => Nickel [cytosol]. Nickel (+2) transport in via permease (no H+), no gene assigned.
- ATP [cytosol] + H2O [cytosol] + Zinc [cytosol] => ADP [cytosol] + H+ [cytosol] + Phosphate [cytosol] + Zinc [periplasm]. Zinc (Zn+2) ABC transporter, efflux (periplasm) (EC 3.6.3.5), encoded by WP_054643831.1.
- Zinc [periplasm] => Zinc [cytosol]. Zinc transport in via permease (no H+), no gene assigned.
- Zinc [cytosol] + H+ [periplasm] => H+ [cytosol] + Zinc [periplasm]. Zinc (Zn+2) transport out via proton antiport (periplasm), encoded by WP_054642501.1.

Subsystem: Inorganic Ion Transport and Metabolism